Path2Models BMID000000140508: Biosynthesis of ansamycins
Organism: Methylobacterium extorquens (strain ATCC 14718 / DSM 1338 / AM1)
1 reaction and 4 genes.
The model assigns no subsystems; reactions are grouped by the KEGG pathway of their KEGG reaction, so a group may be only a fragment of its pathway. Arrows are two-way because the pipeline did not curate directions.

- sedoheptulose 7-phosphate(2-) + 1-deoxy-1-imino-D-erythrose 4-phosphate ⇌ 3-amino-3-deoxy-D-fructose 6-phosphate + D-ribose 5-phosphate in the intracellular. sedoheptulose-7-phosphate:D-glyceraldehyde-3-phosphate glycolaldehydetransferase (EC 2.2.1.-, 2.2.1.1), encoded by Mex_1p1861 or Mex_1p2078 or Mex_1p2079 or Mex_1p4949.